A KEGG organism pathway
Organism: Corynebacterium glutamicum ATCC 13032 (Bielefeld) (Prokaryotes > Bacteria > Actinomycetota > Corynebacterium)
Genes are placed on KEGG's reference pathway by orthology. The organism may not use every step.

Reactions
- 3-Oxohexanoyl-CoA <=> Butanoyl-CoA + Acetyl-CoA. Acetyl-CoA + Butanoyl-CoA <=> CoA + 3-Oxohexanoyl-CoA (R01177, EC 2.3.1.9). Catalysed by acetyl-CoA C-acetyltransferase: pcaF (cg2625).
- Acetoacetyl-CoA <=> Acetyl-CoA. 2 Acetyl-CoA <=> CoA + Acetoacetyl-CoA (R00238, EC 2.3.1.9). Catalysed by acetyl-CoA C-acetyltransferase: pcaF.
- Hexadecanoic acid <=> Palmitoyl-CoA. ATP + Hexadecanoic acid + CoA <=> AMP + Palmitoyl-CoA + Diphosphate (R01280, EC 6.2.1.3). Catalysed by long-chain-fatty-acid---CoA ligase: fadD15 (cg2521), fadD5 (cg0480).
- Glutaryl-CoA => Crotonoyl-CoA. Glutaryl-CoA + FAD <=> FADH2 + Crotonoyl-CoA + CO2 (R02487, EC 1.3.8.6). Catalysed by glutaryl-CoA dehydrogenase: fadE (cg0346).
- Primary alcohol <=> Aldehyde. Primary alcohol + NAD+ <=> Aldehyde + NADH + H+ (R00623, EC 1.1.1.1). Catalysed by alcohol dehydrogenase: cg0273; alcohol dehydrogenase, propanol-preferring: adhA (cg3107).
- Aldehyde <=> Fatty acid. Aldehyde + NAD+ + H2O <=> Fatty acid + NADH + H+ (R00631, EC 1.2.1.3). Catalysed by aldehyde dehydrogenase (NAD+): xylC (cg2953), betB (cg0637).
- Oxidized rubredoxin => Reduced rubredoxin. 2 Reduced rubredoxin + NAD+ + H+ <=> 2 Oxidized rubredoxin + NADH (R02000, EC 1.18.1.3). Catalysed by 3-phenylpropionate/trans-cinnamate dioxygenase ferredoxin reductase component: cg0639, cg2999.

Name of this pathway: Fatty acid degradation - Corynebacterium glutamicum ATCC 13032 (Bielefeld)
KEGG pathway cgb00071
Class: Metabolism > Lipid metabolism

Modules complete in this genome
- beta-Oxidation, acyl-CoA synthesis (M00086)
